Organism: Pantoea deleyi. Proteins placed by automatic annotation (unreviewed entries).

Member: dTDP-4-dehydrorhamnose 3,5-epimerase (EC 5.1.3.13). Genes: rfbC (FJW01_14955, A0A506Q1D8)
  dTDP-4-dehydro-6-deoxy-alpha-D-glucose = dTDP-4-dehydro-beta-L-rhamnose [RHEA:16969]
Member: dTDP-4-dehydrorhamnose reductase (EC 1.1.1.133). Genes: rfbD (FJW01_14945, A0A506Q2H9)
  dTDP-beta-L-rhamnose + NADP(+) = dTDP-4-dehydro-beta-L-rhamnose + NADPH + H(+) [RHEA:21796]

Pathway: dTDP-L-rhamnose biosynthesis (carbohydrate biosynthesis) in Pantoea deleyi.
